Organism: Onychorhynchus coronatus. Proteins placed by automatic annotation (unreviewed entries).

Member: hyaluronan synthase (EC 2.4.1.212). Genes: Has2 (ONYCOR_R13235, A0A7K6A2I1)
  N-acetyl-beta-D-glucosaminyl-(1->4)-[hyaluronan](n) + UDP-alpha-D-glucuronate = [hyaluronan](n+1) + UDP + H(+) [RHEA:12528]
  [hyaluronan](n) + UDP-N-acetyl-alpha-D-glucosamine = N-acetyl-beta-D-glucosaminyl-(1->4)-[hyaluronan](n) + UDP + H(+) [RHEA:20465]

Pathway: hyaluronan biosynthesis (glycan biosynthesis) in Onychorhynchus coronatus.
